Phosphatidylglycerol biosynthesis in Alkalispirillum mobile

Class: Phospholipid metabolism. Proteins placed by automatic annotation (unreviewed entries).

Sub-pathway: phosphatidylglycerol from CDP-diacylglycerol
Step 2 of 2: phosphatidylglycerophosphatase (EC 3.1.3.27). Genes: DFR31_1288 (A0A498C6K1)
  a 1,2-diacyl-sn-glycero-3-phospho-(1'-sn-glycero-3'-phosphate) + H2O = a 1,2-diacyl-sn-glycero-3-phospho-(1'-sn-glycerol) + phosphate [RHEA:33751]
